One subsystem of EMBL GEMs Prochlorococcus marinus str MIT 9312, a genome-scale metabolic model of Prochlorococcus marinus str MIT 9312: 23 reactions and 1 gene.
The model file names no subsystems; reactions are grouped by the subsystem or pathway that their identifiers have in BiGG, VMH, KEGG or MetaCyc, so a group may be only a fragment of its pathway.

- 5-Dehydro-D-gluconate [extracellular space] <-> 5-Dehydro-D-gluconate [periplasm]. 5-Dehydro-D-gluconate transport via diffusion (extracellular to periplasm), no gene assigned.
- L-Aspartate [extracellular space] <-> L-Aspartate [periplasm]. L-aspartate transport via diffusion (extracellular to periplasm), no gene assigned.
- Calcium [extracellular space] <-> Calcium [periplasm]. Calcium (Ca+2) transport via diffusion (extracellular to periplasm) (EC 3.6.3.8), no gene assigned.
- Chloride [extracellular space] <-> Chloride [periplasm]. Chloride (Cl-1) transport via diffusion (extracellular to periplasm), no gene assigned.
- Cu2+ [extracellular space] <-> Cu2+ [periplasm]. Copper (Cu+2) transport via diffusion (extracellular to periplasm), no gene assigned.
- D Arabinose [extracellular space] <-> D Arabinose [periplasm]. D-arabinose transport via diffusion (extracellular to periplasm), encoded by WP_011376345.1.
- Fe3+ [extracellular space] <-> Fe3+ [periplasm]. Iron (III) transport via diffusion (extracellular to periplasm), no gene assigned.
- D-Glucose 1-phosphate [extracellular space] <-> D-Glucose 1-phosphate [periplasm]. D-glucose 1-phosphate transport via diffusion, no gene assigned.
- Sn-Glycero-3-phosphoethanolamine [extracellular space] <-> Sn-Glycero-3-phosphoethanolamine [periplasm]. Glycero-3-phosphoethanolamine transport via diffusion (extracellular to periplasm), no gene assigned.
- Glycerophosphoglycerol [extracellular space] <-> Glycerophosphoglycerol [periplasm]. Glycerophoglycerol transport via diffusion (extracellular to periplasm), no gene assigned.
- Alpha-D-Galactose 1-phosphate [extracellular space] <-> Alpha-D-Galactose 1-phosphate [periplasm]. D-galactose 1-phosphate transport via diffusion (extracellular to periplasm), no gene assigned.
- D-Galactose [extracellular space] <-> D-Galactose [periplasm]. D-galactose transport via diffusion (extracellular to periplasm), no gene assigned.
- L-Glutamate [extracellular space] <-> L-Glutamate [periplasm]. L-glutamate transport via diffusion (extracellular to periplasm), no gene assigned.
- Reduced glutathione [extracellular space] <-> Reduced glutathione [periplasm]. Glutathione transport via diffusion (extracellular to periplasm), no gene assigned.
- H2O [extracellular space] <-> H2O [periplasm]. H2O transport via diffusion (extracellular to periplasm), spontaneous (no gene).
- Hydrogen sulfide [extracellular space] <-> Hydrogen sulfide [periplasm]. H2s transport via diffusion (extracellular to periplasm), no gene assigned.
- Potassium [extracellular space] <-> Potassium [periplasm]. Potassium transport via diffusion (extracellular to periplasm), no gene assigned.
- Mn2+ [extracellular space] <-> Mn2+ [periplasm]. Manganese (Mn+2) transport via diffusion (extracellular to periplasm), no gene assigned.
- Ammonium [extracellular space] <-> Ammonium [periplasm]. Ammonia transport via diffusion (extracellular to periplasm), spontaneous (no gene).
- Nitrite [extracellular space] <-> Nitrite [periplasm]. Nitrite transport via diffusion (extracellular to periplasm), no gene assigned.
- O2 [extracellular space] <-> O2 [periplasm]. Oxygen transport via diffusion (extracellular to periplasm), no gene assigned.
- L-Prolinylglycine [extracellular space] <-> L-Prolinylglycine [periplasm]. L-Prolinylglycine transport via diffusion (extracellular to periplasm), no gene assigned.
- L-Proline [extracellular space] <-> L-Proline [periplasm]. L-proline transport via diffusion (extracellular to periplasm), no gene assigned.

Subsystem: Transport, Outer Membrane Porin